# Cationic antimicrobial peptide (CAMP) resistance - Pseudomonas benzopyrenica
KEGG pathway pben01503
Organism: Pseudomonas benzopyrenica (Prokaryotes > Bacteria > other Gammaproteobacteria > Pseudomonas)
Genes are placed on KEGG's reference pathway by orthology. The organism may not use every step.
Only part of this genome's gene assignments is listed here.
Class: Human Diseases > Drug resistance: antimicrobial

Cationic antimicrobial peptides (CAMPs) play an important role in host defense against microbial infection and are key components of the innate immune response. These are found among all classes of life ranging from prokaryotes to humans. In addition to the natural peptides, thousands of synthetic variants have been produced. CAMPs weaken the integrity of the bacterial inner and outer membranes and subsequently kill bacterial cells. On the other hand, bacteria have developed a number of mechanisms against CAMPs. These resistance mechanisms include decreased affinity to CAMPs by substitution of anionic cell surface constituents with cationic molecules; biosynthesis and crosslinking of cell envelope components; external trapping mechanisms that bind or neutralize the CAMPs by direct secretion of proteins, or the release of CAMPs binding molecules from the host cell surface; membrane efflux pumps; and production of peptidases.

## Interactions and regulation (reference wiring, genes placed by orthology)
C18G peptide activates V6W80_01155 [phoQ].
V6W80_03625 [acrA] binds V6W80_19060 [tolC].
lpxA activates KDO2-lipid A.

## Genes
lpxA (V6W80_06240): UDP-N-acetylglucosamine acyltransferase [K00677; EC 2.3.1.129]
V6W80_18890: N-acetylmuramoyl-L-alanine amidase [K01448; EC 3.5.1.28]
V6W80_03625: efflux RND transporter periplasmic adaptor subunit [K03585]
arnT (V6W80_23065): 4-amino-4-deoxy-L-arabinose transferase [K07264; EC 2.4.2.43]
V6W80_01155: ATP-binding protein [K07637; EC 2.7.13.3]
arnB (V6W80_23085): UDP-4-amino-4-deoxy-L-arabinose-oxoglutarate aminotransferase [K07806; EC 2.6.1.87]
arnC (V6W80_23080): undecaprenyl-phosphate 4-deoxy-4-formamido-L-arabinose transferase [K10012; EC 2.4.2.53]
V6W80_19060: TolC family outer membrane protein [K12340]
arnD (V6W80_23070): undecaprenyl phosphate-alpha-L-ara4FN deformylase [K13014; EC 3.5.1.-]
mprF (V6W80_14415): phosphatidylglycerol lysyltransferase [K14205; EC 2.3.2.3]
